Glycogen degradation in Erwinia billingiae Eb661

Class: Glycan degradation. Proteins placed by automatic annotation (unreviewed entries).

Other members. Genes: glgX (EbC_42220, D8MY46)
